Redox homeostasis > enzymatic reactive oxygen scavenging
Lotus japonicus, MapMan bin assignment (MapMan store resource 543)

Identifier: 10.2
Parent bin: Redox homeostasis
Child terms with annotated genes: Redox homeostasis > enzymatic reactive oxygen scavenging > superoxide dismutase activities (7); Redox homeostasis > enzymatic reactive oxygen scavenging > catalase (1); Redox homeostasis > enzymatic reactive oxygen scavenging > glutathione peroxidase (6)

Redox homeostasis > enzymatic reactive oxygen scavenging > superoxide dismutase activities (7):
- lotjagi5g1v0257700
- lotjagi1g1v0308600
- lotjagi4g1v0210500
- lotjagi1g1v0777100
- lotjagi6g1v0192100
- lotjagi6g1v0018800
- lotjagi2g1v0106900_lc

Redox homeostasis > enzymatic reactive oxygen scavenging > catalase (1):
lotjagi1g1v0436200

Redox homeostasis > enzymatic reactive oxygen scavenging > glutathione peroxidase (6):
lotjagi1g1v0729600, lotjagi4g1v0425200, lotjagi4g1v0425300, lotjagi4g1v0458000, lotjagi5g1v0053300, lotjagi5g1v0163900
